Path2Models BMID000000140221: Benzoate degradation
Organism: Protochlamydia amoebophila (strain UWE25)
1 reaction.
The model assigns no subsystems; reactions are grouped by the KEGG pathway of their KEGG reaction, so a group may be only a fragment of its pathway. Arrows are two-way because the pipeline did not curate directions.

reaction | equation | compartment | EC | gene rule | PMID
acetaldehyde:NAD+ oxidoreductase (CoA-acetylating) | H(+) + NADH(2-) + acetyl-CoA(4-) <=> CoA + acetaldehyde + NAD(+) | intracellular | 1.2.1.10 | - | -